Organism: Postia placenta MAD-698-R-SB12. Proteins placed by automatic annotation (unreviewed entries).

Sub-pathway: sulfite from sulfate
Step 1 of 3: sulfate adenylyltransferase (EC 2.7.7.4); adenylyl-sulfate kinase (EC 2.7.1.25). Genes: MET3 (POSPLADRAFT_1177924, A0A1X6ND74)
  sulfate + ATP + H(+) = adenosine 5'-phosphosulfate + diphosphate [RHEA:18133]
  adenosine 5'-phosphosulfate + ATP = 3'-phosphoadenylyl sulfate + ADP + H(+) [RHEA:24152]
Step 2 of 3: adenylyl-sulfate kinase (EC 2.7.1.25). Genes: POSPLADRAFT_1043814 (A0A1X6NCK0)
  adenosine 5'-phosphosulfate + ATP = 3'-phosphoadenylyl sulfate + ADP + H(+) [RHEA:24152]

Pathway: hydrogen sulfide biosynthesis (sulfur metabolism) in Postia placenta MAD-698-R-SB12.
